One subsystem of Gemmobacter-aquarius (paromita98/RECONSTRUCTION-OF-GENOME-SCALE-METABOLIC-MODEL), a genome-scale metabolic model of Paragemmobacter aquarius: 5 reactions and 4 genes.

1. hydrogen-carbonate:L-glutamine amido-ligase (ADP-forming, carbamate-phosphorylating), EC 6.3.5.5, 2.7.2.9
   H2O + 2 ATP + L-Glutamine + H2CO3 => Phosphate + 2 H+ + 2 ADP + L-Glutamate + Carbamoylphosphate  (cytosol)
   Genes: NZ_CP028918_1_2346940_2348097 and NZ_CP028918_1_2671439_2674762

2. Carbamoyl-phosphate:L-ornithine carbamoyltransferase, EC 2.1.3.3
   Carbamoylphosphate + Ornithine => Phosphate + H+ + Citrulline  (cytosol)

3. L-Citrulline:L-aspartate ligase (AMP-forming), EC 6.3.4.5
   ATP + Citrulline + L-Aspartate => PPi + 2 H+ + AMP + L-Argininosuccinate  (cytosol)
   Genes: NZ_CP028918_1_3623646_3622420

4. 2-(Nomega-L-arginino)succinate arginine-lyase (fumarate-forming), EC 4.3.2.1
   L-Argininosuccinate <=> Fumarate + L-Arginine  (cytosol)
   Genes: NZ_CP028918_1_3332743_3334131

5. rxn07456, EC 6.3.5.5, 2.7.2.9
   NH3 + 2 ATP + H2CO3 => Phosphate + 2 H+ + 2 ADP + Carbamoylphosphate  (cytosol)
   Genes: NZ_CP028918_1_2346940_2348097 and NZ_CP028918_1_2671439_2674762

Genes: NZ_CP028918_1_2346940_2348097, NZ_CP028918_1_2671439_2674762, NZ_CP028918_1_3332743_3334131, NZ_CP028918_1_3623646_3622420

Subsystem: L-arginine biosynthesis IV (archaebacteria)